A KEGG organism pathway
Organism: Microbacterium binotii (Prokaryotes > Bacteria > Actinomycetota > Microbacterium)
The steps and any description are KEGG's general ones. This genome's genes are matched to them by orthology.
Only part of this genome's gene assignments is listed here.

Reaction sequence 1 (genes listed for only part of it):
1. Chorismate <=> Isochorismate (R01717, EC 5.4.4.2). Catalysed by isochorismate synthase: LXM64_03360.
2. Isochorismate => 2-Succinyl-5-enolpyruvyl-6-hydroxy-3-cyclohexene-1-carboxylate. Isochorismate + 2-Oxoglutarate <=> 2-Succinyl-5-enolpyruvyl-6-hydroxy-3-cyclohexene-1-carboxylate + CO2 (R08165, EC 2.2.1.9). Catalysed by 2-succinyl-5-enolpyruvyl-6-hydroxy-3-cyclohexene-1-carboxylate synthase: menD (LXM64_03355).
3. 2-Succinyl-5-enolpyruvyl-6-hydroxy-3-cyclohexene-1-carboxylate => (1R,6R)-6-Hydroxy-2-succinylcyclohexa-2,4-diene-1-carboxylate. Reaction R08166.
4. (1R,6R)-6-Hydroxy-2-succinylcyclohexa-2,4-diene-1-carboxylate => 2-Succinylbenzoate. 2-Succinylbenzoate + H2O <=> (1R,6R)-6-Hydroxy-2-succinylcyclohexa-2,4-diene-1-carboxylate (R04031, EC 4.2.1.113). Catalysed by o-succinylbenzoate synthase: LXM64_03315.
5. 2-Succinylbenzoate => 2-Succinylbenzoyl-CoA. ATP + 2-Succinylbenzoate + CoA <=> AMP + Diphosphate + 2-Succinylbenzoyl-CoA (R04030, EC 6.2.1.26). Catalysed by o-succinylbenzoate---CoA ligase: LXM64_03330.
6. 2-Succinylbenzoyl-CoA <=> 1,4-Dihydroxy-2-naphthoyl-CoA. 2-Succinylbenzoyl-CoA <=> 1,4-Dihydroxy-2-naphthoyl-CoA + H2O (R07263, EC 4.1.3.36). Catalysed by naphthoate synthase: LXM64_03325.
7. 1,4-Dihydroxy-2-naphthoyl-CoA => 1,4-Dihydroxy-2-naphthoate. Reaction R07262.
8. 1,4-Dihydroxy-2-naphthoate + all-trans-Polyprenyl diphosphate => Demethylmenaquinol. all-trans-Polyprenyl diphosphate + 1,4-Dihydroxy-2-naphthoate <=> Demethylmenaquinol + Diphosphate + CO2 (R10757, EC 2.5.1.74). Catalysed by 1,4-dihydroxy-2-naphthoate polyprenyltransferase: LXM64_03335.
9. Demethylmenaquinol => Menaquinol. Demethylmenaquinol + S-Adenosyl-L-methionine <=> Menaquinol + S-Adenosyl-L-homocysteine (R09736, EC 2.1.1.163). Catalysed by demethylmenaquinone methyltransferase / 2-methoxy-6-polyprenyl-1,4-benzoquinol methylase: LXM64_03365.

Further reactions:
* 2-Methoxy-6-all-trans-polyprenyl-1,4-benzoquinol => 5-Methoxy-2-methyl-3-(all-trans-polyprenyl)benzene-1,4-diol. S-Adenosyl-L-methionine + 2-Methoxy-6-all-trans-polyprenyl-1,4-benzoquinol <=> S-Adenosyl-L-homocysteine + 5-Methoxy-2-methyl-3-(all-trans-polyprenyl)benzene-1,4-diol (R09737, EC 2.1.1.201). Catalysed by demethylmenaquinone methyltransferase / 2-methoxy-6-polyprenyl-1,4-benzoquinol methylase: LXM64_03365.
* Phylloquinone => Phylloquinol. Phylloquinone + NADH + H+ <=> Phylloquinol + NAD+ (R03816, EC 1.6.5.2). Catalysed by NAD(P)H dehydrogenase (quinone): LXM64_00390.
* Menaquinone => Menaquinol. Menaquinone + H+ + NADH <=> Menaquinol + NAD+ (R02964, EC 1.6.5.2). Catalysed by NAD(P)H dehydrogenase (quinone): LXM64_00390.
* 2-Polyprenyl-6-methoxy-1,4-benzoquinone + S-Adenosyl-L-methionine <=> 2-Polyprenyl-3-methyl-6-methoxy-1,4-benzoquinone + S-Adenosyl-L-homocysteine (R08774). Catalysed by demethylmenaquinone methyltransferase / 2-methoxy-6-polyprenyl-1,4-benzoquinol methylase: LXM64_03365.

This pathway is Ubiquinone and other terpenoid-quinone biosynthesis - Microbacterium binotii.
KEGG pathway mbin00130
Class: Metabolism > Metabolism of cofactors and vitamins
